Alcaligenes faecalis BDB4
=========================

Carbohydrate-active enzymes of this genome, by CAZy family (locus or protein name [GenBank protein]).
Taxonomy ID: 511
Lineage: cellular organisms; Bacteria; Pseudomonadati; Pseudomonadota; Betaproteobacteria; Burkholderiales; Alcaligenaceae; Alcaligenes
Glycoside Hydrolases (GH) in 12 proteins; GlycosylTransferases (GT) in 19 proteins; Carbohydrate Esterases (CE) in 2 proteins; Carbohydrate-Binding Modules (CBM) in 4 proteins

GH3
  CDA61_02005 [ASC89223.1]
GH23
  CDA61_08170 [ASC90224.1]
  CDA61_06765 [ASC90002.1]
GH23+CBM50+CBM50
  CDA61_13560 [ASC91122.1]
GH24
  CDA61_15355 [ASC91409.1]
GH31
  CDA61_06375 [ASC91883.1]
GH73
  CDA61_14590 (FlgJ) [ASC91287.1]
GH88
  CDA61_16325 [ASC91556.1]
GH102
  CDA61_08850 [ASC90339.1]
GH103
  CDA61_02125 (MltB) [ASC89244.1]
GHnc
  CDA61_17675 [ASC92040.1]
  CDA61_00210 [ASC88921.1]
GT1
  CDA61_16210 [ASC91539.1]
GT2
  CDA61_07145 [ASC90059.1]
  CDA61_11825 [ASC90838.1]
  CDA61_04680 [ASC89654.1]
GT4
  CDA61_11815 [ASC90836.1]
  CDA61_07420 [ASC91899.1]
  CDA61_11210 [ASC90737.1]
  CDA61_07415 [ASC90101.1]
GT4+GT4
  CDA61_07410 [ASC90100.1]
GT9
  CDA61_04655 (fragment) [ASC89651.1]
  CDA61_09040 (WaaC) [ASC90364.1]
GT19
  CDA61_00285 [ASC88934.1]
GT28
  CDA61_06460 (MurG) [ASC89950.1]
GT51
  CDA61_10780 [ASC90663.1]
  CDA61_13085 (MtgA) [ASC91051.1]
  CDA61_01195 (PbpC) [ASC89090.1]
GT104
  CDA61_05255 [ASC91871.1]
GT119
  CDA61_06465 (FtsW) [ASC89951.1]
  CDA61_12915 [ASC91018.1]
CE4
  CDA61_01785 [ASC89184.1]
CE11
  CDA61_06430 [ASC89944.1]
CBM50
  CDA61_00710 [ASC89009.1]
  CDA61_07725 [ASC90150.1]
  CDA61_17830 [ASC91790.1]